Vesicle trafficking > post-Golgi trafficking > vesicle tethering > HOPS/CORVET tethering complexes > HOPS-specific component VPS41/VAM2
Amborella trichopoda, MapMan bin assignment (PLAZA 5.0)

Identifier: 22.3.4.9.6
Parent bin: Vesicle trafficking > post-Golgi trafficking > vesicle tethering > HOPS/CORVET tethering complexes

Genes assigned to this bin (1):
- ATR0580G402
